A KEGG organism pathway
Organism: Methanosarcina vacuolata (Prokaryotes > Archaea > Methanobacteriota > Methanosarcina)
Genes are placed on KEGG's reference pathway by orthology. The organism may not use every step.

Reactions:
4-Hydroxy-3-polyprenylbenzoate => 2-Polyprenylphenol. 2-Polyprenylphenol + CO2 <=> 4-Hydroxy-3-polyprenylbenzoate (R04985, EC 4.1.1.98). Catalysed by flavin prenyltransferase: MSVAZ_2558.
Phylloquinone => Phylloquinol. Phylloquinone + NADH + H+ <=> Phylloquinol + NAD+ (R03816, EC 1.6.5.2). Catalysed by NAD(P)H dehydrogenase (quinone): MSVAZ_0239, MSVAZ_3327; NAD(P)H dehydrogenase (quinone): MSVAZ_2857.
Menaquinone => Menaquinol. Menaquinone + H+ + NADH <=> Menaquinol + NAD+ (R02964, EC 1.6.5.2). Catalysed by NAD(P)H dehydrogenase (quinone): MSVAZ_0239, MSVAZ_3327; NAD(P)H dehydrogenase (quinone): MSVAZ_2857.

Compounds on the reference map, across all species:
L-Tyrosine; 4-Hydroxybenzoate; p-Coumaroyl-CoA; Chorismate; Geranyl diphosphate; Geranylgeranyl diphosphate; Ubiquinol; Ubiquinone; trans-Cinnamate; Homogentisate; 4-Coumarate; Menaquinone; Isochorismate; 3-(4-Hydroxyphenyl)pyruvate; Phylloquinone; alpha-Tocopherol; gamma-Tocopherol; 2-Succinylbenzoate; 4-Hydroxybenzoyl-CoA; 2-Succinylbenzoyl-CoA; Phylloquinol; 1,4-Dihydroxy-2-naphthoate; (R)-3-(4-Hydroxyphenyl)lactate; 4-(beta-D-Glucosyloxy)benzoate; all-trans-Nonaprenyl diphosphate; Phytyl diphosphate; 2-Polyprenylphenol; (1R,6R)-6-Hydroxy-2-succinylcyclohexa-2,4-diene-1-carboxylate; Menaquinol; all-trans-Polyprenyl diphosphate; 4-Hydroxy-3-polyprenylbenzoate; Vitamin K1 epoxide; Spirodilactone; Geranylhydroquinone; 2-Phytyl-1,4-naphthoquinone; delta-Tocopherol; beta-Tocopherol; alpha-Tocotrienol; beta-Tocotrienol; gamma-Tocotrienol; delta-Tocotrienol; 1,4-Dihydroxy-2-naphthoyl-CoA; 2-Methyl-6-phytylquinol; 2,3-Dimethyl-5-phytylquinol; 2-Succinyl-5-enolpyruvyl-6-hydroxy-3-cyclohexene-1-carboxylate; Plastoquinol-9; Futalosine; Dehypoxanthine futalosine; Cyclic dehypoxanthine futalosine; 1,4-Dihydroxy-6-naphthoate; Shikonin; 2-Polyprenyl-6-hydroxyphenol; 2-Polyprenyl-6-methoxyphenol; 3,4-Dihydroxy-5-polyprenylbenzoate; 3-Methoxy-4-hydroxy-5-polyprenylbenzoate; 2-Polyprenyl-3-methyl-6-methoxy-1,4-benzoquinone; 2-Polyprenyl-3-methyl-5-hydroxy-6-methoxy-1,4-benzoquinone; 2-Methyl-6-solanyl-1,4-benzoquinol; Geranyl-hydroxybenzoate; 3''-Hydroxy-geranylhydroquinone; Deoxyshikonin; Dihydroechinofuran; Dihydroshikonofuran; Demethylmenaquinol; 2-Methoxy-6-all-trans-polyprenyl-1,4-benzoquinol; 5-Methoxy-2-methyl-3-(all-trans-polyprenyl)benzene-1,4-diol; 2,3-Epoxymenaquinone; 6-Geranylgeranyl-2-methylbenzene-1,4-diol; 6-Geranylgeranyl-2,3-dimethylbenzene-1,4-diol; 3-[(1-Carboxyvinyl)oxy]benzoate; 6-Amino-6-deoxyfutalosine; Demethylphylloquinol; 3-Demethylubiquinol; 2-Carboxy-1,4-naphthoquinone

The pathway described above: Ubiquinone and other terpenoid-quinone biosynthesis - Methanosarcina vacuolata
KEGG pathway mvc00130
Class: Metabolism > Metabolism of cofactors and vitamins

Ubiquinone (UQ), also called coenzyme Q, and plastoquinone (PQ) are electron carriers in oxidative phosphorylation and photosynthesis, respectively. The quinoid nucleus of ubiquinone is derived from the shikimate pathway; 4-hydroxybenzoate is directly formed from chorismate in bacteria, while it can be formed from either chorismate or tyrosine in yeast. The following biosynthesis of terpenoid moiety involves reactions of prenylation, decarboxylation, and three hydroxylations alternating with three methylations. The order of these reactions are somewhat different between bacteria and yeast. Phylloquinone (vitamin K1), menaquinone (vitamin K2), and tocopherol (vitamin E) are fat-soluble vitamins. Phylloquinone is a compound present in all photosynthetic plants serving as a cofactor for photosystem I-mediated electron transport. Menaquinone is an obligatory component of the electron-transfer pathway in bacteria.

Related pathways:
Oxidative phosphorylation; Phenylalanine, tyrosine and tryptophan biosynthesis; Terpenoid backbone biosynthesis
